# Do014532.1 targets

Organism: Dichanthelium oligosanthes
Source: PlantRegMap
Method: promoter motif matches that lie in conserved elements or pass the FunTFBS conservation filter

Targets with a functional binding site (FunTFBS) (28):
Do003620.1, Do009497.1, Do002787.1, Do027920.1, Do009162.1, Do021729.1, Do015688.1, Do020879.1, Do003997.1, Do025855.1, Do004195.1, Do026263.1, Do017562.1, Do004235.1, Do004756.1, Do024991.1, Do007412.1, Do000115.1, Do024545.1, Do000718.1, Do018603.1, Do007139.1, Do004261.1, Do017983.1, Do013984.1,
Do023444.1, Do027613.1, Do010884.1

Targets with a motif in a conserved element (65):
Do001088.1, Do001419.1, Do002448.1, Do002745.1, Do003828.1, Do004231.1, Do004319.1, Do004558.1, Do004993.1, Do005199.1, Do005257.1, Do005664.1, Do006330.1, Do006524.1, Do006604.1, Do007014.1, Do007175.1, Do008206.1, Do008656.1, Do009076.1, Do009101.1, Do009109.1, Do009898.1, Do010276.1, Do011087.1,
Do011105.1, Do011415.1, Do012162.1, Do012224.1, Do012572.1, Do013159.1, Do013182.1, Do013337.1, Do013720.1, Do014483.1, Do014659.1, Do015292.1, Do015825.1, Do016144.1, Do016255.1, Do016375.1, Do016665.1, Do017315.1, Do017345.1, Do017750.1, Do018096.1, Do018235.1, Do019126.1, Do019976.1, Do020601.1,
Do020603.1, Do020659.1, Do021250.1, Do021676.1, Do021739.1, Do022206.1, Do022506.1, Do023533.1, Do023616.1, Do023887.1, Do024275.1, Do027811.1, Do027869.1, Do028100.1, Do028421.1
